Organism: Pandion haliaetus. Proteins placed by automatic annotation (unreviewed entries).

Member: palmitoyl-CoA hydrolase (EC 3.1.2.2). Genes: Acot11 (PANHAL_R03034, A0A7L2WKI9)
  hexadecanoyl-CoA + H2O = hexadecanoate + CoA + H(+) [RHEA:16645]
  tetradecanoyl-CoA + H2O = tetradecanoate + CoA + H(+) [RHEA:40119]
  dodecanoyl-CoA + H2O = dodecanoate + CoA + H(+) [RHEA:30135]
  butanoyl-CoA + H2O = butanoate + CoA + H(+) [RHEA:40111]
Member. Genes: Acot12 (PANHAL_R10973, A0A7L2W4E3)
  butanoyl-CoA + H2O = butanoate + CoA + H(+) [RHEA:40111]
Other members. Genes: Tmem189 (PANHAL_R12326, A0A7L2X3W4)

Pathway: fatty acid metabolism (lipid metabolism) in Pandion haliaetus.
